One subsystem of EMBL GEMs Mycoplasma fermentans M64, a genome-scale metabolic model of Mycoplasma fermentans M64: 53 reactions and 11 genes.
The model file names no subsystems; reactions are grouped by the subsystem or pathway that their identifiers have in BiGG, VMH, KEGG or MetaCyc, so a group may be only a fragment of its pathway.

1. N-Acetyl-D-glucosamine transport via PEP:Pyr PTS
   Phosphoenolpyruvate [cytosol] + N-Acetyl-D-glucosamine [extracellular space] -> N-Acetyl-D-glucosamine 6-phosphate [cytosol] + Pyruvate [cytosol]
   Genes: WP_013527118.1 or (WP_013354854.1 and WP_013526892.1 and WP_013527118.1)

2. N acetyl D mannosamine proton symport
   N-Acetyl-D-mannosamine [extracellular space] + H+ [extracellular space] -> N-Acetyl-D-mannosamine [cytosol] + H+ [cytosol]

3. Adenosine transport in via proton symport
   Adenosine [extracellular space] + H+ [extracellular space] -> Adenosine [cytosol] + H+ [cytosol]

4. AMP transport inout via proton symport
   AMP [extracellular space] + H+ [extracellular space] <-> AMP [cytosol] + H+ [cytosol]

5. L aspartate reversible transport via proton symport
   L-Aspartate [extracellular space] + H+ [extracellular space] <-> L-Aspartate [cytosol] + H+ [cytosol]

6. Calcium efflux  via ABC system, EC 3.6.3, 3.6.3.8
   ATP [cytosol] + Calcium [cytosol] + H2O [cytosol] -> ADP [cytosol] + H+ [cytosol] + Phosphate [cytosol] + Calcium [extracellular space]
   Genes: WP_013526974.1

7. Calcium transport inout via proton antiporter
   Calcium [cytosol] + H+ [extracellular space] <-> H+ [cytosol] + Calcium [extracellular space]

8. Chloride transport via proton antiport (2:1) (periplasm)
   H+ [cytosol] + 2 Chloride [extracellular space] <-> 2 Chloride [cytosol] + H+ [extracellular space]

9. COAt
   CoA [extracellular space] <-> CoA [cytosol]

10. Copper transport via ABC system, EC 3.6.3.4
   ATP [cytosol] + H2O [cytosol] + Cu2+ [extracellular space] -> ADP [cytosol] + Cu2+ [cytosol] + H+ [cytosol] + Phosphate [cytosol]

11. Cys Gly transport in via symport
   Cys-Gly [extracellular space] + H+ [extracellular space] -> Cys-Gly [cytosol] + H+ [cytosol]

12. D-alanine transport via proton symport
   D-Alanine [extracellular space] + H+ [extracellular space] <-> D-Alanine [cytosol] + H+ [cytosol]

13. Dodecanoate transport via proton symport
   Dodecanoate (n-C12:0) [periplasm] + H+ [periplasm] -> Dodecanoate (n-C12:0) [cytosol] + H+ [cytosol]

14. Dextrin transport in via proton symport
   H+ [extracellular space] + Dextrin [extracellular space] -> H+ [cytosol] + Dextrin [cytosol]

15. DTMP transport inout via proton symport
   DTMP [extracellular space] + H+ [extracellular space] <-> DTMP [cytosol] + H+ [cytosol]

16. Ferric iron uptake, plasma membrane
   Fe3+ [extracellular space] -> Fe3+ [cytosol]

17. Folate transport via proton simport
   H+ [extracellular space] + Folate [extracellular space] <-> H+ [cytosol] + Folate [cytosol]

18. D-fructose transport via PEP:Pyr PTS
   Phosphoenolpyruvate [cytosol] + D-Fructose [extracellular space] -> D-Fructose 1-phosphate [cytosol] + Pyruvate [cytosol]
   Genes: WP_013354674.1 and WP_013354854.1 and WP_013526892.1

19. Galactitol transport via PEP:Pyr PTS
   Phosphoenolpyruvate [cytosol] + Galactitol [extracellular space] -> Galactitol 1-phosphate [cytosol] + Pyruvate [cytosol]

20. D-glucosamine transport via PEP:Pyr PTS
   Phosphoenolpyruvate [cytosol] + D-Glucosamine [extracellular space] -> D-Glucosamine 6-phosphate [cytosol] + Pyruvate [cytosol]
   Genes: WP_013354479.1 and WP_013354854.1 and WP_013526892.1

21. D-glucose transport via PEP:Pyr PTS
   Phosphoenolpyruvate [cytosol] + D-Glucose [extracellular space] -> D-Glucose 6-phosphate [cytosol] + Pyruvate [cytosol]
   Genes: WP_013354854.1 and WP_013526892.1 and WP_013527118.1

22. L-glutamine transport via ABC system, EC 3.6.3.21
   ATP [cytosol] + H2O [cytosol] + L-Glutamine [extracellular space] -> ADP [cytosol] + L-Glutamine [cytosol] + H+ [cytosol] + Phosphate [cytosol]

23. Hexadecanoate transport via proton symport
   H+ [periplasm] + Hexadecanoate (n-C16:0) [periplasm] -> H+ [cytosol] + Hexadecanoate (n-C16:0) [cytosol]

24. L histidine reversible transport via proton symport
   H+ [extracellular space] + L-Histidine [extracellular space] <-> H+ [cytosol] + L-Histidine [cytosol]

25. L isoleucine reversible transport via proton symport
   H+ [extracellular space] + L-Isoleucine [extracellular space] <-> H+ [cytosol] + L-Isoleucine [cytosol]

26. Isethionate transport via ABC system
   ATP [cytosol] + H2O [cytosol] + Isethionate [extracellular space] -> ADP [cytosol] + H+ [cytosol] + Phosphate [cytosol] + Isethionate [cytosol]

27. L leucine reversible transport via proton symport
   H+ [extracellular space] + L-Leucine [extracellular space] <-> H+ [cytosol] + L-Leucine [cytosol]

28. MALTHPabc
   ATP [cytosol] + H2O [cytosol] + Maltoheptaose [extracellular space] -> ADP [cytosol] + H+ [cytosol] + Maltoheptaose [cytosol] + Phosphate [cytosol]

29. MAN1P transport inout via proton symport
   H+ [extracellular space] + D-Mannose 1-phosphate [extracellular space] <-> H+ [cytosol] + D-Mannose 1-phosphate [cytosol]

30. L-methionine transport via ABC system
   ATP [cytosol] + H2O [cytosol] + L-Methionine [extracellular space] -> ADP [cytosol] + H+ [cytosol] + L-Methionine [cytosol] + Phosphate [cytosol]

31. Magnesium transport in/out via permease (no H+)
   Magnesium [extracellular space] -> Magnesium [cytosol]
   Genes: WP_013526909.1

32. Manganese transport in via proton symport
   H+ [extracellular space] + Mn2+ [extracellular space] -> H+ [cytosol] + Mn2+ [cytosol]

33. Nitrite transport in via proton symport, reversible
   H+ [extracellular space] + Nitrite [extracellular space] <-> H+ [cytosol] + Nitrite [cytosol]

34. O-antigen unit (O5) translocase
   H+ [periplasm] + Undecaprenyl diphosphate galactose-rhamnose-mannose-abequose-acetyl [cytosol] -> H+ [cytosol] + Undecaprenyl diphosphate galactose-rhamnose-mannose-abequose-acetyl [periplasm]

35. O-antigen unit (O5) translocase
   Undecaprenyl diphosphate galactose-rhamnose-mannose-abequose-acetyl [periplasm] -> Undecaprenyl diphosphate galactose-rhamnose-mannose-abequose-acetyl [extracellular space]

36. Octadecanoate transport via proton symport
   H+ [periplasm] + Octadecanoate (n-C18:0) [periplasm] -> H+ [cytosol] + Octadecanoate (n-C18:0) [cytosol]

37. Octadecenoate transport via proton symport
   H+ [periplasm] + Octadecenoate (n-C18:1) [periplasm] -> H+ [cytosol] + Octadecenoate (n-C18:1) [cytosol]

38. L phenylalanine reversible transport via proton symport
   H+ [extracellular space] + L-Phenylalanine [extracellular space] <-> H+ [cytosol] + L-Phenylalanine [cytosol]

39. Phosphate transport via ABC system, EC 3.6.3.27
   ATP [cytosol] + H2O [cytosol] + Phosphate [extracellular space] -> ADP [cytosol] + H+ [cytosol] + 2 Phosphate [cytosol]
   Genes: WP_013354956.1

40. Riboflavin transport in via proton symport
   H+ [extracellular space] + Riboflavin [extracellular space] -> H+ [cytosol] + Riboflavin [cytosol]

41. Sulfate transport in via proton symport
   H+ [extracellular space] + Sulfate [extracellular space] -> H+ [cytosol] + Sulfate [cytosol]

42. Sulfur diffusion
   Sulfur [extracellular space] <-> Sulfur [cytosol]
   Genes: none (spontaneous)

43. L threonine reversible transport via proton symport
   H+ [extracellular space] + L-Threonine [extracellular space] <-> H+ [cytosol] + L-Threonine [cytosol]

44. Trehalose  transport via ABC system
   ATP [cytosol] + H2O [cytosol] + Trehalose [extracellular space] -> ADP [cytosol] + H+ [cytosol] + Phosphate [cytosol] + Trehalose [cytosol]

45. Trehalose transport via PEP:Pyr PTS, EC 2.7.1.69
   Phosphoenolpyruvate [cytosol] + Trehalose [extracellular space] -> Pyruvate [cytosol] + Alpha,alpha'-Trehalose 6-phosphate [cytosol]

46. L tryptophan reversible transport via proton symport
   H+ [extracellular space] + L-Tryptophan [extracellular space] <-> H+ [cytosol] + L-Tryptophan [cytosol]

47. Tetradecanoate transport via proton symport
   H+ [periplasm] + Tetradecanoate (n-C14:0) [periplasm] -> H+ [cytosol] + Tetradecanoate (n-C14:0) [cytosol]

48. L tyrosine reversible transport via proton symport
   H+ [extracellular space] + L-Tyrosine [extracellular space] <-> H+ [cytosol] + L-Tyrosine [cytosol]

49. UMP transport in via proton symport
   H+ [extracellular space] + UMP [extracellular space] <-> H+ [cytosol] + UMP [cytosol]

50. L valine reversible transport via proton symport
   H+ [extracellular space] + L-Valine [extracellular space] <-> H+ [cytosol] + L-Valine [cytosol]

51. Zinc transport via ABC system, EC 3.6.3.5
   ATP [cytosol] + H2O [cytosol] + Zinc [extracellular space] -> ADP [cytosol] + H+ [cytosol] + Phosphate [cytosol] + Zinc [cytosol]

52. Cobalt transport via ABC system
   ATP [cytosol] + H2O [cytosol] + Co2+ [extracellular space] -> ADP [cytosol] + Co2+ [cytosol] + H+ [cytosol] + Phosphate [cytosol]
   Genes: WP_013527028.1 and WP_013527029.1 and WP_013527030.1

53. Cobalt (Co+2) transport via diffusion (extracellular to cytoplasm)
   Co2+ [cytosol] <-> Co2+ [extracellular space]

Subsystem: Transport